A KEGG organism pathway
Organism: Aquaspirillum sp. LM1 (Prokaryotes > Bacteria > Betaproteobacteria > Aquaspirillum)
Derived from the reference map by orthology, which does not show that the pathway is active here.
Only part of this genome's gene assignments is listed here.

Reactions
D-Glucose 1-phosphate => UDP-glucose. UTP + D-Glucose 1-phosphate <=> Diphosphate + UDP-glucose (R00289, EC 2.7.7.9). Catalysed by UTP--glucose-1-phosphate uridylyltransferase: BXU06_03340.
D-Glucose 1-phosphate <=> D-Glucose 6-phosphate (R08639, EC 5.4.2.2). Catalysed by phosphomannomutase / phosphoglucomutase: BXU06_07990.
D-Glucose 1-phosphate => CDP-glucose. CTP + D-Glucose 1-phosphate <=> Diphosphate + CDP-glucose (R00956, EC 2.7.7.33). Catalysed by glucose-1-phosphate cytidylyltransferase: BXU06_09815.
D-Glucose 6-phosphate <=> D-Fructose 6-phosphate (R00771, EC 5.3.1.9). Catalysed by glucose-6-phosphate isomerase: BXU06_03680, BXU06_03995.

This pathway is Starch and sucrose metabolism - Aquaspirillum sp. LM1.
KEGG pathway aql00500
Class: Metabolism > Carbohydrate metabolism
